# Fatty acid degradation - Stutzerimonas balearica
KEGG pathway pbm00071
Organism: Stutzerimonas balearica (Prokaryotes > Bacteria > other Gammaproteobacteria > Stutzerimonas)
The steps and any description are KEGG's general ones. This genome's genes are matched to them by orthology.
Class: Metabolism > Lipid metabolism

beta-Oxidation (module M00087, complete in this genome)
Step 1: Palmitoyl-CoA => trans-Hexadec-2-enoyl-CoA. Palmitoyl-CoA + FAD <=> trans-Hexadec-2-enoyl-CoA + FADH2 (R01279, EC 1.3.8.7, 1.3.99.-). Catalysed by acyl-CoA dehydrogenase: CL52_09405, CL52_10790, CL52_16985; acyl-CoA dehydrogenase: fadE (CL52_10675).
Step 2: trans-Hexadec-2-enoyl-CoA <=> (S)-3-Hydroxyhexadecanoyl-CoA. (S)-3-Hydroxyhexadecanoyl-CoA <=> trans-Hexadec-2-enoyl-CoA + H2O (R04738, EC 4.2.1.17). Catalysed by enoyl-CoA hydratase: CL52_10055; 3-hydroxyacyl-CoA dehydrogenase / enoyl-CoA hydratase / 3-hydroxybutyryl-CoA epimerase / enoyl-CoA isomerase: fadB (CL52_08760), fadB (CL52_12030).
Step 3: (S)-3-Hydroxyhexadecanoyl-CoA <=> 3-Oxopalmitoyl-CoA. (S)-3-Hydroxyhexadecanoyl-CoA + NAD+ <=> 3-Oxopalmitoyl-CoA + NADH + H+ (R04737, EC 1.1.1.35). Catalysed by 3-hydroxyacyl-CoA dehydrogenase / enoyl-CoA hydratase / 3-hydroxybutyryl-CoA epimerase / enoyl-CoA isomerase: fadB; 3-hydroxyacyl-CoA dehydrogenase: CL52_00835.
Step 4: 3-Oxopalmitoyl-CoA <=> Tetradecanoyl-CoA + Acetyl-CoA. Tetradecanoyl-CoA + Acetyl-CoA <=> CoA + 3-Oxopalmitoyl-CoA (R03991, EC 2.3.1.16). Catalysed by acetyl-CoA acyltransferase: fadA (CL52_12025), CL52_10865.
Step 5: Tetradecanoyl-CoA => trans-Tetradec-2-enoyl-CoA. Tetradecanoyl-CoA + FAD <=> trans-Tetradec-2-enoyl-CoA + FADH2 (R03990, EC 1.3.8.7, 1.3.99.-). Catalysed by acyl-CoA dehydrogenase: CL52_09405, CL52_10790, CL52_16985; acyl-CoA dehydrogenase: fadE.
Step 6: trans-Tetradec-2-enoyl-CoA <=> (S)-3-Hydroxytetradecanoyl-CoA. (S)-3-Hydroxytetradecanoyl-CoA <=> trans-Tetradec-2-enoyl-CoA + H2O (R04740, EC 4.2.1.17). Catalysed by enoyl-CoA hydratase: CL52_10055; 3-hydroxyacyl-CoA dehydrogenase / enoyl-CoA hydratase / 3-hydroxybutyryl-CoA epimerase / enoyl-CoA isomerase: fadB.
Step 7: (S)-3-Hydroxytetradecanoyl-CoA <=> 3-Oxotetradecanoyl-CoA. (S)-3-Hydroxytetradecanoyl-CoA + NAD+ <=> 3-Oxotetradecanoyl-CoA + NADH (R04739, EC 1.1.1.35). Catalysed by 3-hydroxyacyl-CoA dehydrogenase / enoyl-CoA hydratase / 3-hydroxybutyryl-CoA epimerase / enoyl-CoA isomerase: fadB; 3-hydroxyacyl-CoA dehydrogenase: CL52_00835.
Step 8: 3-Oxotetradecanoyl-CoA <=> Lauroyl-CoA + Acetyl-CoA. Lauroyl-CoA + Acetyl-CoA <=> CoA + 3-Oxotetradecanoyl-CoA (R03858, EC 2.3.1.16). Catalysed by acetyl-CoA acyltransferase: fadA, CL52_10865.
Step 9: Lauroyl-CoA => 2-trans-Dodecenoyl-CoA. Lauroyl-CoA + FAD <=> 2-trans-Dodecenoyl-CoA + FADH2 (R03857, EC 1.3.8.7, 1.3.99.-). Catalysed by acyl-CoA dehydrogenase: CL52_09405, CL52_10790, CL52_16985; acyl-CoA dehydrogenase: fadE.
Step 10: 2-trans-Dodecenoyl-CoA <=> (S)-3-Hydroxydodecanoyl-CoA. (S)-3-Hydroxydodecanoyl-CoA <=> 2-trans-Dodecenoyl-CoA + H2O (R04170, EC 4.2.1.17). Catalysed by enoyl-CoA hydratase: CL52_10055; 3-hydroxyacyl-CoA dehydrogenase / enoyl-CoA hydratase / 3-hydroxybutyryl-CoA epimerase / enoyl-CoA isomerase: fadB.
Step 11: (S)-3-Hydroxydodecanoyl-CoA <=> 3-Oxododecanoyl-CoA. (S)-3-Hydroxydodecanoyl-CoA + NAD+ <=> 3-Oxododecanoyl-CoA + NADH + H+ (R04741, EC 1.1.1.35). Catalysed by 3-hydroxyacyl-CoA dehydrogenase / enoyl-CoA hydratase / 3-hydroxybutyryl-CoA epimerase / enoyl-CoA isomerase: fadB; 3-hydroxyacyl-CoA dehydrogenase: CL52_00835.
Step 12: 3-Oxododecanoyl-CoA <=> Decanoyl-CoA + Acetyl-CoA. Decanoyl-CoA + Acetyl-CoA <=> CoA + 3-Oxododecanoyl-CoA (R04742, EC 2.3.1.16). Catalysed by acetyl-CoA acyltransferase: fadA, CL52_10865.
Step 13: Decanoyl-CoA => trans-Dec-2-enoyl-CoA. Decanoyl-CoA + FAD <=> trans-Dec-2-enoyl-CoA + FADH2 (R04754, EC 1.3.8.7, 1.3.99.-). Catalysed by acyl-CoA dehydrogenase: CL52_09405, CL52_10790, CL52_16985; acyl-CoA dehydrogenase: fadE.
Step 14: trans-Dec-2-enoyl-CoA <=> (S)-Hydroxydecanoyl-CoA. (S)-Hydroxydecanoyl-CoA <=> trans-Dec-2-enoyl-CoA + H2O (R04744, EC 4.2.1.17). Catalysed by enoyl-CoA hydratase: CL52_10055; 3-hydroxyacyl-CoA dehydrogenase / enoyl-CoA hydratase / 3-hydroxybutyryl-CoA epimerase / enoyl-CoA isomerase: fadB.
Step 15: (S)-Hydroxydecanoyl-CoA <=> 3-Oxodecanoyl-CoA. (S)-Hydroxydecanoyl-CoA + NAD+ <=> 3-Oxodecanoyl-CoA + NADH + H+ (R04743, EC 1.1.1.35). Catalysed by 3-hydroxyacyl-CoA dehydrogenase: CL52_00835.
Step 16: 3-Oxodecanoyl-CoA <=> Octanoyl-CoA + Acetyl-CoA. Octanoyl-CoA + Acetyl-CoA <=> CoA + 3-Oxodecanoyl-CoA (R03778, EC 2.3.1.16). Catalysed by acetyl-CoA acyltransferase: fadA, CL52_10865.
Step 17: Octanoyl-CoA => trans-Oct-2-enoyl-CoA. Octanoyl-CoA + FAD <=> trans-Oct-2-enoyl-CoA + FADH2 (R03777, EC 1.3.8.7, 1.3.99.-). Catalysed by acyl-CoA dehydrogenase: CL52_09405, CL52_10790, CL52_16985; acyl-CoA dehydrogenase: fadE.
Step 18: trans-Oct-2-enoyl-CoA <=> (S)-3-Hydroxyoctanoyl-CoA. (S)-3-Hydroxyoctanoyl-CoA <=> trans-Oct-2-enoyl-CoA + H2O (R04746, EC 4.2.1.17). Catalysed by enoyl-CoA hydratase: CL52_10055; 3-hydroxyacyl-CoA dehydrogenase / enoyl-CoA hydratase / 3-hydroxybutyryl-CoA epimerase / enoyl-CoA isomerase: fadB.
Step 19: (S)-3-Hydroxyoctanoyl-CoA <=> 3-Oxooctanoyl-CoA. (S)-3-Hydroxyoctanoyl-CoA + NAD+ <=> 3-Oxooctanoyl-CoA + NADH + H+ (R04745, EC 1.1.1.35). Catalysed by 3-hydroxyacyl-CoA dehydrogenase / enoyl-CoA hydratase / 3-hydroxybutyryl-CoA epimerase / enoyl-CoA isomerase: fadB; 3-hydroxyacyl-CoA dehydrogenase: CL52_00835.
Step 20: 3-Oxooctanoyl-CoA <=> Hexanoyl-CoA + Acetyl-CoA. Hexanoyl-CoA + Acetyl-CoA <=> CoA + 3-Oxooctanoyl-CoA (R04747, EC 2.3.1.16). Catalysed by acetyl-CoA acyltransferase: fadA, CL52_10865.
Step 21: Hexanoyl-CoA => trans-Hex-2-enoyl-CoA. Hexanoyl-CoA + FAD <=> trans-Hex-2-enoyl-CoA + FADH2 (R04751, EC 1.3.8.1, 1.3.8.7, 1.3.99.-). Catalysed by butyryl-CoA dehydrogenase: CL52_10095; acyl-CoA dehydrogenase: CL52_09405, CL52_10790, CL52_16985; acyl-CoA dehydrogenase: fadE.
Step 22: trans-Hex-2-enoyl-CoA <=> (S)-Hydroxyhexanoyl-CoA. (S)-Hydroxyhexanoyl-CoA <=> trans-Hex-2-enoyl-CoA + H2O (R04749, EC 4.2.1.17). Catalysed by enoyl-CoA hydratase: CL52_10055; 3-hydroxyacyl-CoA dehydrogenase / enoyl-CoA hydratase / 3-hydroxybutyryl-CoA epimerase / enoyl-CoA isomerase: fadB.
Step 23: (S)-Hydroxyhexanoyl-CoA <=> 3-Oxohexanoyl-CoA. (S)-Hydroxyhexanoyl-CoA + NAD+ <=> 3-Oxohexanoyl-CoA + NADH + H+ (R04748, EC 1.1.1.35). Catalysed by 3-hydroxyacyl-CoA dehydrogenase / enoyl-CoA hydratase / 3-hydroxybutyryl-CoA epimerase / enoyl-CoA isomerase: fadB; 3-hydroxyacyl-CoA dehydrogenase: CL52_00835.
Step 24: 3-Oxohexanoyl-CoA <=> Butanoyl-CoA + Acetyl-CoA. Acetyl-CoA + Butanoyl-CoA <=> CoA + 3-Oxohexanoyl-CoA (R01177, EC 2.3.1.16, 2.3.1.9). Catalysed by acetyl-CoA C-acetyltransferase: CL52_04915, CL52_10100, CL52_08755; acetyl-CoA acyltransferase: fadA, CL52_10865.
Step 25: Butanoyl-CoA => Crotonoyl-CoA. Butanoyl-CoA + FAD <=> FADH2 + Crotonoyl-CoA (R01175, EC 1.3.8.1, 1.3.8.7, 1.3.99.-). Catalysed by butyryl-CoA dehydrogenase: CL52_10095; acyl-CoA dehydrogenase: CL52_09405, CL52_10790, CL52_16985; acyl-CoA dehydrogenase: fadE.
Step 26: Crotonoyl-CoA <=> (S)-3-Hydroxybutanoyl-CoA. (S)-3-Hydroxybutanoyl-CoA <=> Crotonoyl-CoA + H2O (R03026, EC 4.2.1.17). Catalysed by enoyl-CoA hydratase: CL52_10055; 3-hydroxyacyl-CoA dehydrogenase / enoyl-CoA hydratase / 3-hydroxybutyryl-CoA epimerase / enoyl-CoA isomerase: fadB.
Step 27: (S)-3-Hydroxybutanoyl-CoA <=> Acetoacetyl-CoA. (S)-3-Hydroxybutanoyl-CoA + NAD+ <=> Acetoacetyl-CoA + NADH + H+ (R01975, EC 1.1.1.35). Catalysed by 3-hydroxyacyl-CoA dehydrogenase / enoyl-CoA hydratase / 3-hydroxybutyryl-CoA epimerase / enoyl-CoA isomerase: fadB; 3-hydroxyacyl-CoA dehydrogenase: CL52_00835.
Step 28: Acetoacetyl-CoA <=> Acetyl-CoA. 2 Acetyl-CoA <=> CoA + Acetoacetyl-CoA (R00238, EC 2.3.1.16, 2.3.1.9). Catalysed by acetyl-CoA C-acetyltransferase: CL52_04915, CL52_10100, CL52_08755; acetyl-CoA acyltransferase: fadA, CL52_10865.

Further reactions
  Hexadecanoic acid <=> Palmitoyl-CoA. ATP + Hexadecanoic acid + CoA <=> AMP + Palmitoyl-CoA + Diphosphate (R01280, EC 6.2.1.3). Catalysed by long-chain-fatty-acid---CoA ligase: CL52_14405, CL52_14410, CL52_03770.
  (S)-3-Hydroxybutanoyl-CoA <=> (R)-3-Hydroxybutanoyl-CoA (R03276, EC 5.1.2.3). Catalysed by 3-hydroxyacyl-CoA dehydrogenase / enoyl-CoA hydratase / 3-hydroxybutyryl-CoA epimerase / enoyl-CoA isomerase: fadB.
  Glutaryl-CoA => Crotonoyl-CoA. Glutaryl-CoA + FAD <=> FADH2 + Crotonoyl-CoA + CO2 (R02487, EC 1.3.8.6). Catalysed by glutaryl-CoA dehydrogenase: CL52_02045.
  cis,cis-3,6-Dodecadienoyl-CoA <=> trans,cis-Lauro-2,6-dienoyl-CoA (R04756, EC 5.3.3.8). Catalysed by 3-hydroxyacyl-CoA dehydrogenase / enoyl-CoA hydratase / 3-hydroxybutyryl-CoA epimerase / enoyl-CoA isomerase: fadB.
  Primary alcohol <=> Aldehyde. Primary alcohol + NAD+ <=> Aldehyde + NADH + H+ (R00623, EC 1.1.1.1). Catalysed by S-(hydroxymethyl)glutathione dehydrogenase / alcohol dehydrogenase: CL52_10505, CL52_12870; alcohol dehydrogenase, propanol-preferring: CL52_00760, CL52_17355.
  Oxidized rubredoxin => Reduced rubredoxin. 2 Reduced rubredoxin + NAD+ + H+ <=> 2 Oxidized rubredoxin + NADH (R02000, EC 1.18.1.1). Catalysed by rubredoxin---NAD+ reductase: CL52_02025.

Modules complete in this genome
  beta-Oxidation, acyl-CoA synthesis (M00086)
  beta-Oxidation (M00087)
